EMBL GEMs Rhodococcus triatomae BKS 15 14: Citric Acid Cycle
Organism: Rhodococcus triatomae BKS 15 14
14 reactions and 26 genes.
The model file names no subsystems; reactions are grouped by the subsystem or pathway that their identifiers have in BiGG, VMH, KEGG or MetaCyc, so a group may be only a fragment of its pathway.

- Coenzyme A + S Succinyldihydrolipoamide -> Succinyl-CoA + Dihydrolipoamide in the cytosol. Oxoglutarate dehydrogenase (dihydrolipoamide S-succinyltransferase) (EC 2.3.1.61), encoded by WP_007531067.1 or WP_007537197.1 or WP_007537199.1.
- ATP + Coenzyme A + Succinate <-> ADP + Phosphate + Succinyl-CoA in the cytosol. Succinyl-CoA synthetase (ADP-forming) (EC 6.2.1.5), encoded by WP_007529406.1 and WP_007529407.1.
- 2-Demethylmenaquinol 8 + Fumarate -> 2-Demethylmenaquinone 8 + Succinate in the cytosol. Fumarate reductase (EC 1.3.99.1), encoded by (WP_007531285.1 and WP_007538220.1 and WP_007538222.1 and WP_081607680.1) or (WP_007531287.1 and WP_007538220.1 and WP_007538222.1 and WP_081607680.1) or (WP_007538220.1 and WP_007538222.1 and WP_007538224.1 and WP_081607680.1).
- Fumarate + H2O <-> L-Malate in the cytosol. Fumarase (EC 4.2.1.2), encoded by WP_007532420.1 or WP_007532534.1.
- L-Malate + Nicotinamide adenine dinucleotide <-> H+ + Nicotinamide adenine dinucleotide - reduced + Oxaloacetate in the cytosol. Malate dehydrogenase (EC 1.1.1.37), encoded by WP_007535770.1 or WP_043807071.1.
- Acetyl-CoA + H2O + Oxaloacetate -> Citrate + Coenzyme A + H+ in the cytosol. Citrate synthase (EC 2.3.3.3), encoded by WP_007529443.1 or WP_007529626.1 or WP_007529632.1.
- Citrate <-> Isocitrate in the cytosol. Aconitase (EC 4.2.1.3), encoded by WP_007535402.1.
- Isocitrate + Nicotinamide adenine dinucleotide phosphate <-> 2-Oxoglutarate + CO2 + Nicotinamide adenine dinucleotide phosphate - reduced in the cytosol. Isocitrate dehydrogenase (NADP) (EC 1.1.1.42), encoded by WP_007532986.1 or WP_007538246.1.
- 2-Oxoglutarate + H+ -> CO2 + Succinic semialdehyde in the cytosol. 2 oxoglutarate decarboxylase (EC 4.1.1.71), encoded by WP_043807587.1.
- Citrate -> Acetate + Oxaloacetate in the cytosol. Citrate lyase (EC 4.1.3.6), encoded by WP_007531828.1.
- L-Malate + Ubiquinone-8 -> Oxaloacetate + Ubiquinol-8 in the cytosol. Malate dehydrogenase (ubiquinone 8 as acceptor), encoded by WP_007529247.1 or WP_043809427.1.
- L-Malate + Menaquinone 8 -> Menaquinol 8 + Oxaloacetate in the cytosol. Malate dehydrogenase (menaquinone 8 as acceptor), encoded by WP_007529247.1 or WP_043809427.1.
- Fumarate + Menaquinol 8 -> Menaquinone 8 + Succinate in the cytosol. Fumarate reductase, encoded by (WP_007531285.1 and WP_007538220.1 and WP_007538222.1 and WP_081607680.1) or (WP_007531287.1 and WP_007538220.1 and WP_007538222.1 and WP_081607680.1) or (WP_007538220.1 and WP_007538222.1 and WP_007538224.1 and WP_081607680.1).
- Flavin adenine dinucleotide reduced + Fumarate -> Flavin adenine dinucleotide oxidized + Succinate in the cytosol. Succinate dehydrogenase (EC 1.3.5.1), encoded by WP_007537366.1 or (WP_007531285.1 and WP_007538220.1 and WP_007538222.1 and WP_081607680.1) or (WP_007531287.1 and WP_007538220.1 and WP_007538222.1 and WP_081607680.1) or (WP_007538220.1 and WP_007538222.1 and WP_007538224.1 and WP_081607680.1).